Organism: Eucalyptus grandis
Source: MapMan bin assignment (MapMan 3, Phytozome 201)

Genes assigned to this bin (2):
- LOC104437317 (galacturonokinase)
- XM_030642726.1

MapMan bin: cell wall > precursor synthesis > sugar kinases > galacturonic acid kinase
Identifier: 10.1.30.1
Parent bin: cell wall > precursor synthesis > sugar kinases
